One subsystem of Gemmobacter-aquarius (paromita98/RECONSTRUCTION-OF-GENOME-SCALE-METABOLIC-MODEL), a genome-scale metabolic model of Paragemmobacter aquarius: 10 reactions and 2 genes.

- H2O + two linked disacharide pentapeptide murein units (uncrosslinked, middle of chain) <-> D-Alanine + two linked disacharide pentapeptide and tetrapeptide murein units (uncrosslinked, middle of chain) in the cytosol. murein D,D-carboxypeptidase (murein5p5p) (periplasm) (EC 3.4.16.4), encoded by NZ_CP028918_1_1606933_1609188 or NZ_CP028918_1_2846094_2847887.
- D-Alanine + two disacharide linked murein units, tetrapeptide corsslinked tetrapeptide (A2pm->D-ala) (middle of chain) -> H2O + two disacharide linked murein units, pentapeptide crosslinked tetrapeptide (A2pm->D-ala) (middle of chain) in the cytosol. murein D,D-carboxypeptidase (murein5px4p) (periplasm) (EC 3.4.16.4), encoded by NZ_CP028918_1_1606933_1609188 or NZ_CP028918_1_2846094_2847887.
- H2O + two disacharide linked murein units, pentapeptide crosslinked tetrapeptide (A2pm->D-ala) (middle of chain) <-> Ala-Ala + two disacharide linked murein units, tripeptide crosslinked tetrapeptide (A2pm->D-ala) (middle of chain) in the cytosol. murein L,D-carboxypeptidase (murein5px4p) (periplasm) (EC 3.4.17.13), no gene assigned.
- H2O + two linked disacharide pentapeptide murein units (uncrosslinked, middle of chain) <-> Ala-Ala + two linked disacharide pentapeptide and tripeptide murein units (uncrosslinked, middle of chain) in the cytosol. murein L,D-carboxypeptidase (murein5p5p) (periplasm) (EC 3.4.17.13), no gene assigned.
- H2O + two linked disacharide pentapeptide and tripeptide murein units (uncrosslinked, middle of chain) <-> D-Alanine + two linked disacharide tetrapeptide and tripeptide murein units (uncrosslinked, middle of chain) in the cytosol. murein D,D-carboxypeptidase (murein5p3p) (periplasm) (EC 3.4.16.4), encoded by NZ_CP028918_1_1606933_1609188 or NZ_CP028918_1_2846094_2847887.
- D-Alanine + three disacharide linked murein units (tetrapeptide crosslinked tetrapeptide (A2pm->D-ala) & tetrapeptide corsslinked tetrapeptide (A2pm->D-ala)) (middle of chain) -> H2O + three disacharide linked murein units (pentapeptide crosslinked tetrapeptide (A2pm->D-ala) tetrapeptide corsslinked tetrapeptide (A2pm->D-ala)) (middle of chain) in the cytosol. murein D,D-carboxypeptidase (murein5px4px4p) (periplasm) (EC 3.4.16.4), encoded by NZ_CP028918_1_1606933_1609188 or NZ_CP028918_1_2846094_2847887.
- H2O + two linked disacharide pentapeptide and tetrapeptide murein units (uncrosslinked, middle of chain) <-> D-Alanine + two linked disacharide tetrapeptide murein units (uncrosslinked, middle of chain) in the cytosol. murein D,D-carboxypeptidase (murein5p4p) (periplasm) (EC 3.4.16.4), encoded by NZ_CP028918_1_1606933_1609188 or NZ_CP028918_1_2846094_2847887.
- H2O + two linked disacharide tetrapeptide murein units (uncrosslinked, middle of chain) <-> D-Alanine + two linked disacharide tetrapeptide and tripeptide murein units (uncrosslinked, middle of chain) in the cytosol. murein L,D-carboxypeptidase (murein4p4p) (periplasm) (EC 3.4.17.13), no gene assigned.
- H2O + two linked disacharide tetrapeptide and tripeptide murein units (uncrosslinked, middle of chain) <-> D-Alanine + two linked disacharide tripeptide murein units (uncrosslinked, middle of chain) in the cytosol. murein L,D-carboxypeptidase (murein4p3p) (periplasm) (EC 3.4.17.13), no gene assigned.
- H2O + two disacharide linked murein units, pentapeptide corsslinked tripeptide (A2pm->A2pm) (middle of chain) -> Ala-Ala + two disacharide linked murein units, tripeptide crosslinked tripeptide (A2pm->A2pm) (middle of chain) in the cytosol. murein L,D-carboxypeptidase (murein5px3p) (periplasm) (EC 3.4.17.13), no gene assigned.

Genes: NZ_CP028918_1_1606933_1609188, NZ_CP028918_1_2846094_2847887

Subsystem: peptidoglycan maturation (meso-diaminopimelate containing)